Gut microbiome atlas model msp_0118: Lysine degradation
Organism: unclassified Bacteroides (metagenomic species pangenome msp_0118)
7 reactions.
The model file names no subsystems; reactions are grouped by the subsystem or pathway that their identifiers have in BiGG, VMH, KEGG or MetaCyc, so a group may be only a fragment of its pathway.

- NADPH + O2 + L-Lysine → H2O + NADP + N6-Hydroxy-L-lysine in the cytosol. L-lysine,NADPH:oxygen oxidoreductase (6-hydroxylating) (EC 1.14.13.59), no gene assigned.
- L-Lysine ⇌ L-beta-Lysine in the cytosol. L-Lysine 2,3-aminomutase (EC 5.4.3.2), no gene assigned.
- L-beta-Lysine ⇌ (3S,5S)-3,5-Diaminocaproate in the cytosol. (3S)-3,6-Diaminohexanoate 5,6-aminomutase (EC 5.4.3.3), no gene assigned.
- L-Lysine + H+ → CO2 + Cadaverine in the cytosol. L-Lysine carboxy-lyase (EC 4.1.1.18), no gene assigned.
- L-3-Aminobutyryl-CoA → NH3 + Crotonyl-CoA in the cytosol. L-3-Aminobutyryl-CoA ammonia-lyase (EC 4.3.1.14), no gene assigned.
- H2O + NAD + 4-Trimethylammoniobutanal → NADH + 2 H+ + gamma-butyrobetaine in the cytosol. 4-Trimethylammoniobutanal:NAD+ 1-oxidoreductase (EC 1.2.1.3, 1.2.1.47), no gene assigned.
- Glycine + 4-Trimethylammoniobutanal ⇌ 3-Hydroxy-N6,N6,N6-trimethyl-L-lysine in the cytosol. 5,10-Methylenetetrahydrofolate:glycine hydroxymethyltransferase (EC 2.1.2.1, 4.1.2.-), no gene assigned.